Lipopolysaccharide biosynthesis in Chlamydia serpentis

Class: Bacterial outer membrane biogenesis. Proteins placed by automatic annotation (unreviewed entries).

Member: 3-deoxy-8-phosphooctulonate synthase (EC 2.5.1.55). Genes: kdsA (C10C_0692, A0A2R8FBN3)
  D-arabinose 5-phosphate + phosphoenolpyruvate + H2O = 3-deoxy-alpha-D-manno-2-octulosonate-8-phosphate + phosphate [RHEA:14053]
